# Protein modification > phosphorylation > TKL protein kinase superfamily > protein kinase (LRK10-1-like)

Organism: Cardamine hirsuta
Source: MapMan bin assignment (PLAZA 5.0)

Genes assigned to this bin (5):
- CARHR026090
- CARHR059020
- CARHR062990
- CARHR018990
- CARHR214450

Identifier: 18.4.1.20
Parent bin: Protein modification > phosphorylation > TKL protein kinase superfamily
